Organism: Mycobacterium attenuatum. Proteins placed by automatic annotation (unreviewed entries).

Member: aconitate hydratase (EC 4.2.1.3); 2-methylisocitrate dehydratase (EC 4.2.1.99). Genes: acn (LAUMK136_02346, A0A498PYX0)
  citrate = D-threo-isocitrate [RHEA:10336]
  (2S,3R)-3-hydroxybutane-1,2,3-tricarboxylate = 2-methyl-cis-aconitate + H2O [RHEA:17941]
Member: 2-methylisocitrate dehydratase (EC 4.2.1.99). Genes: leuC (LAUMK136_01670, A0A498PT78)
  (2S,3R)-3-hydroxybutane-1,2,3-tricarboxylate = 2-methyl-cis-aconitate + H2O [RHEA:17941]

Pathway: propanoate degradation (organic acid metabolism) in Mycobacterium attenuatum.
